Organism: Mitsuokella multacida DSM 20544. Proteins placed by automatic annotation (unreviewed entries).

Sub-pathway: dimethylallyl diphosphate from (2E)-4-hydroxy-3-methylbutenyl diphosphate
Step 1 of 1: 4-hydroxy-3-methylbut-2-enyl diphosphate reductase (EC 1.17.7.4). Genes: ispH (MITSMUL_03323, C9KIS2)
  isopentenyl diphosphate + 2 oxidized [2Fe-2S]-[ferredoxin] + H2O = (2E)-4-hydroxy-3-methylbut-2-enyl diphosphate + 2 reduced [2Fe-2S]-[ferredoxin] + 2 H(+) [RHEA:24488]
  dimethylallyl diphosphate + 2 oxidized [2Fe-2S]-[ferredoxin] + H2O = (2E)-4-hydroxy-3-methylbut-2-enyl diphosphate + 2 reduced [2Fe-2S]-[ferredoxin] + 2 H(+) [RHEA:24825]

Pathway: dimethylallyl diphosphate biosynthesis (isoprenoid biosynthesis) in Mitsuokella multacida DSM 20544.
